Adenosylcobalamin biosynthesis in Halopseudomonas salegens

Class: Cofactor biosynthesis. Proteins placed by automatic annotation (unreviewed entries).

Sub-pathway: precorrin-2 from uroporphyrinogen III
Step 1 of 1: uroporphyrinogen-III C-methyltransferase (EC 2.1.1.107); precorrin-2 dehydrogenase (EC 1.3.1.76); sirohydrochlorin ferrochelatase (EC 4.99.1.4). Genes: cysG (SAMN05216210_1594, A0A1H2FJ17)
  uroporphyrinogen III + 2 S-adenosyl-L-methionine = precorrin-2 + 2 S-adenosyl-L-homocysteine + H(+) [RHEA:32459]
  precorrin-2 + NAD(+) = sirohydrochlorin + NADH + 2 H(+) [RHEA:15613]
  siroheme + 2 H(+) = sirohydrochlorin + Fe(2+) [RHEA:24360]

Sub-pathway: cob(II)yrinate a,c-diamide from precorrin-2 (aerobic route)
Step 9 of 10: hydrogenobyrinic acid a,c-diamide synthase (glutamine-hydrolyzing) (EC 6.3.5.9). Genes: cobB (SAMN05216210_3234, A0A1H2HQJ7)
  hydrogenobyrinate + 2 L-glutamine + 2 ATP + 2 H2O = hydrogenobyrinate a,c-diamide + 2 L-glutamate + 2 ADP + 2 phosphate + 2 H(+) [RHEA:12544]

Sub-pathway: adenosylcobalamin from cob(II)yrinate a,c-diamide
Step 2 of 7: corrinoid adenosyltransferase (EC 2.5.1.17). Genes: SAMN05216210_0850 (A0A1H2ELW6), SAMN05216210_3233 (A0A1H2HQZ2)
  2 cob(II)yrinate a,c diamide + reduced [electron-transfer flavoprotein] + 2 ATP = 2 adenosylcob(III)yrinate a,c-diamide + 2 triphosphate + oxidized [electron-transfer flavoprotein] + 3 H(+) [RHEA:11528]
  2 cob(II)alamin + reduced [electron-transfer flavoprotein] + 2 ATP = 2 adenosylcob(III)alamin + 2 triphosphate + oxidized [electron-transfer flavoprotein] + 3 H(+) [RHEA:28671]
Step 5 of 7: adenosylcobinamide-phosphate guanylyltransferase (EC 2.7.7.62); adenosylcobinamide kinase (EC 2.7.1.156). Genes: SAMN05216210_3240 (A0A1H2HQY8)
  adenosylcob(III)inamide phosphate + GTP + H(+) = adenosylcob(III)inamide-GDP + diphosphate [RHEA:22712]
  adenosylcob(III)inamide + GTP = adenosylcob(III)inamide phosphate + GDP + H(+) [RHEA:15765]
  adenosylcob(III)inamide + ATP = adenosylcob(III)inamide phosphate + ADP + H(+) [RHEA:15769]
Step 7 of 7: adenosylcobinamide-GDP ribazoletransferase (EC 2.7.8.26). Genes: cobS (SAMN05216210_3243, A0A1H2HQY7)
  alpha-ribazole 5'-phosphate + adenosylcob(III)inamide-GDP = adenosylcob(III)alamin 5'-phosphate + GMP + H(+) [RHEA:23560]
  alpha-ribazole + adenosylcob(III)inamide-GDP = adenosylcob(III)alamin + GMP + H(+) [RHEA:16049]

Not placed at a step:
Member: threonine-phosphate decarboxylase (EC 4.1.1.81). Genes: SAMN05216210_3238 (A0A1H2HQR0)
  O-phospho-L-threonine + H(+) = (R)-1-aminopropan-2-yl phosphate + CO2 [RHEA:11492]
Other members. Genes: cobQ (SAMN05216210_3239, A0A1H2HR78), cobD (SAMN05216210_3237, A0A1H2HRS0)
